Organism: Desulfobacter postgatei 2ac9. Proteins placed by automatic annotation (unreviewed entries).

Member: 3-deoxy-8-phosphooctulonate synthase (EC 2.5.1.55). Genes: kdsA (DespoDRAFT_01105, I5B0R2)
  D-arabinose 5-phosphate + phosphoenolpyruvate + H2O = 3-deoxy-alpha-D-manno-2-octulosonate-8-phosphate + phosphate [RHEA:14053]

Pathway: lipopolysaccharide biosynthesis (bacterial outer membrane biogenesis) in Desulfobacter postgatei 2ac9.
